Fatty acid biosynthesis in Cuculus canorus

Class: Lipid metabolism. Proteins placed by automatic annotation (unreviewed entries).

Member: 3-hydroxyacyl-[acyl-carrier-protein] dehydratase (EC 4.2.1.59); 3-oxoacyl-[acyl-carrier-protein] reductase (EC 1.1.1.100); beta-ketoacyl-[acyl-carrier-protein] synthase I (EC 2.3.1.41); [acyl-carrier-protein] S-malonyltransferase (EC 2.3.1.39); enoyl-[acyl-carrier-protein] reductase (NADPH, Re-specific) (EC 1.3.1.39); enoyl-[acyl-carrier-protein] reductase (EC 1.3.1.104); oleoyl-[acyl-carrier-protein] hydrolase (EC 3.1.2.14); [acyl-carrier-protein] S-acetyltransferase (EC 2.3.1.38). Genes: N303_00379 (A0A091GKV3)
  a (3R)-hydroxyacyl-[ACP] = a (2E)-enoyl-[ACP] + H2O [RHEA:13097]
  (3R)-hydroxydecanoyl-[ACP] = (2E)-decenoyl-[ACP] + H2O [RHEA:41860]
  a (3R)-hydroxyacyl-[ACP] + NADP(+) = a 3-oxoacyl-[ACP] + NADPH + H(+) [RHEA:17397]
  a fatty acyl-[ACP] + malonyl-[ACP] + H(+) = a 3-oxoacyl-[ACP] + holo-[ACP] + CO2 [RHEA:22836]
  holo-[ACP] + malonyl-CoA = malonyl-[ACP] + CoA [RHEA:41792]
  decanoyl-[ACP] + malonyl-[ACP] + H(+) = 3-oxododecanoyl-[ACP] + holo-[ACP] + CO2 [RHEA:41868]
  tetradecanoyl-[ACP] + malonyl-[ACP] + H(+) = 3-oxohexadecanoyl-[ACP] + holo-[ACP] + CO2 [RHEA:41900]
  octanoyl-[ACP] + malonyl-[ACP] + H(+) = 3-oxodecanoyl-[ACP] + holo-[ACP] + CO2 [RHEA:41852]
  hexanoyl-[ACP] + malonyl-[ACP] + H(+) = 3-oxooctanoyl-[ACP] + holo-[ACP] + CO2 [RHEA:41836]
  dodecanoyl-[ACP] + malonyl-[ACP] + H(+) = 3-oxotetradecanoyl-[ACP] + holo-[ACP] + CO2 [RHEA:41884]
  butanoyl-[ACP] + malonyl-[ACP] + H(+) = 3-oxohexanoyl-[ACP] + holo-[ACP] + CO2 [RHEA:41820]
  a 2,3-saturated acyl-[ACP] + NADP(+) = a (2E)-enoyl-[ACP] + NADPH + H(+) [RHEA:22564]
  (3R)-hydroxyhexadecanoyl-[ACP] = (2E)-hexadecenoyl-[ACP] + H2O [RHEA:41908]
  (3R)-hydroxyhexanoyl-[ACP] = (2E)-hexenoyl-[ACP] + H2O [RHEA:41828]
  3-oxodecanoyl-[ACP] + NADPH + H(+) = (3R)-hydroxydecanoyl-[ACP] + NADP(+) [RHEA:41856]
  3-oxohexanoyl-[ACP] + NADPH + H(+) = (3R)-hydroxyhexanoyl-[ACP] + NADP(+) [RHEA:41824]
  hexadecanoyl-[ACP] + malonyl-[ACP] + H(+) = 3-oxooctadecanoyl-[ACP] + holo-[ACP] + CO2 [RHEA:41916]
  (3R)-hydroxytetradecanoyl-[ACP] = (2E)-tetradecenoyl-[ACP] + H2O [RHEA:41892]
  3-oxobutanoyl-[ACP] + NADPH + H(+) = (3R)-hydroxybutanoyl-[ACP] + NADP(+) [RHEA:41804]
  (3R)-hydroxybutanoyl-[ACP] = (2E)-butenoyl-[ACP] + H2O [RHEA:41808]
  3-oxooctanoyl-[ACP] + NADPH + H(+) = (3R)-hydroxyoctanoyl-[ACP] + NADP(+) [RHEA:41840]
  (2E)-butenoyl-[ACP] + NADPH + H(+) = butanoyl-[ACP] + NADP(+) [RHEA:41812]
  (3R)-hydroxydodecanoyl-[ACP] = (2E)-dodecenoyl-[ACP] + H2O [RHEA:41876]
  (3R)-hydroxyoctanoyl-[ACP] = (2E)-octenoyl-[ACP] + H2O [RHEA:41844]
  3-oxohexadecanoyl-[ACP] + NADPH + H(+) = (3R)-hydroxyhexadecanoyl-[ACP] + NADP(+) [RHEA:41904]
  tetradecanoyl-[ACP] + H2O = tetradecanoate + holo-[ACP] + H(+) [RHEA:30123]
  3-oxooctadecanoyl-[ACP] + NADPH + H(+) = (3R)-hydroxyoctadecanoyl-[ACP] + NADP(+) [RHEA:41920]
  holo-[ACP] + acetyl-CoA = acetyl-[ACP] + CoA [RHEA:41788]
  hexadecanoyl-[ACP] + H2O = hexadecanoate + holo-[ACP] + H(+) [RHEA:41932]
  (2E)-tetradecenoyl-[ACP] + NADPH + H(+) = tetradecanoyl-[ACP] + NADP(+) [RHEA:41896]
  (2E)-hexenoyl-[ACP] + NADPH + H(+) = hexanoyl-[ACP] + NADP(+) [RHEA:41832]
  (2E)-hexadecenoyl-[ACP] + NADPH + H(+) = hexadecanoyl-[ACP] + NADP(+) [RHEA:41912]
  (2E)-octenoyl-[ACP] + NADPH + H(+) = octanoyl-[ACP] + NADP(+) [RHEA:41848]
  (3R)-hydroxyoctadecanoyl-[ACP] = (2E)-octadecenoyl-[ACP] + H2O [RHEA:41924]
  (2E)-octadecenoyl-[ACP] + NADPH + H(+) = octadecanoyl-[ACP] + NADP(+) [RHEA:41928]
  acetyl-[ACP] + malonyl-[ACP] + H(+) = 3-oxobutanoyl-[ACP] + holo-[ACP] + CO2 [RHEA:41800]
  3-oxotetradecanoyl-[ACP] + NADPH + H(+) = (3R)-hydroxytetradecanoyl-[ACP] + NADP(+) [RHEA:41888]
  3-oxododecanoyl-[ACP] + NADPH + H(+) = (3R)-hydroxydodecanoyl-[ACP] + NADP(+) [RHEA:41872]
  (2E)-decenoyl-[ACP] + NADPH + H(+) = decanoyl-[ACP] + NADP(+) [RHEA:41864]
  (2E)-dodecenoyl-[ACP] + NADPH + H(+) = dodecanoyl-[ACP] + NADP(+) [RHEA:41880]
Member: [acyl-carrier-protein] S-malonyltransferase (EC 2.3.1.39). Genes: N303_01953 (A0A091GJ01)
  holo-[ACP] + malonyl-CoA = malonyl-[ACP] + CoA [RHEA:41792]
Member: very-long-chain (3R)-3-hydroxyacyl-CoA dehydratase (EC 4.2.1.134). Genes: N303_12766 (A0A091FNY1), N303_04171 (A0A091G135), N303_10768 (A0A091GDM7), N303_01879 (A0A091H465)
  a very-long-chain (3R)-3-hydroxyacyl-CoA = a very-long-chain (2E)-enoyl-CoA + H2O [RHEA:45812]
  (3R)-hydroxyhexadecanoyl-CoA = (2E)-hexadecenoyl-CoA + H2O [RHEA:39159]
